Clusters of the STRING functional association network
Organism: Selaginella moellendorffii

Mixed, incl. E3 ubiquitin-protein ligase RFI2, and SHC SH2 domain-binding protein 1-like: D8REQ2_SELML, D8RI93_SELML, D8RPB2_SELML, D8RVY8_SELML, D8S0H6_SELML, D8S3W6_SELML, D8S5R7_SELML, D8SB67_SELML, D8SMT3_SELML, D8SVL9_SELML, D8T4T9_SELML, D8TGC5_SELML
Mixed, incl. SHC SH2 domain-binding protein 1-like, and Acyl-coenzyme A thioesterase 13: D8REQ2_SELML, D8RI93_SELML, D8RVY8_SELML, D8S0H6_SELML, D8S3W6_SELML, D8SB67_SELML, D8SVL9_SELML
E3 ubiquitin-protein ligase RFI2, and LNK family: D8RPB2_SELML, D8S5R7_SELML, D8SMT3_SELML, D8T4T9_SELML, D8TGC5_SELML
Mixed, incl. EF hand, and Protein of unknown function DUF674: D8QX36_SELML, D8RCQ6_SELML, D8RHI5_SELML, D8RL36_SELML, D8RS35_SELML, D8S2Y7_SELML, D8S2Z1_SELML, D8S4Q5_SELML, D8S8A0_SELML, D8S8S2_SELML, D8SJG3_SELML, D8T828_SELML, D8TBA8_SELML
Mixed, incl. EF hand, and 3-beta hydroxysteroid dehydrogenase/isomerase family: D8QX36_SELML, D8RHI5_SELML, D8RL36_SELML, D8S4Q5_SELML, D8S8A0_SELML, D8S8S2_SELML, D8T828_SELML
Response to desiccation, and EF hand: D8RS35_SELML, D8S2Y7_SELML, D8S2Z1_SELML, D8SJG3_SELML, D8TBA8_SELML
Multi antimicrobial extrusion protein: D8QN47_SELML, D8QNB4_SELML, D8QNE6_SELML, D8QUJ3_SELML, D8QUJ5_SELML, D8R4U8_SELML, D8R6T4_SELML, D8R6T7_SELML, D8R6V7_SELML, D8RBC7_SELML, D8RBD2_SELML, D8REQ0_SELML, D8RI91_SELML, D8RMU9_SELML, D8RNR0_SELML, D8RYA1_SELML, D8RZF5_SELML, D8S314_SELML, D8S3G0_SELML, D8S5T5_SELML, D8S8M1_SELML, D8S9L0_SELML, D8SD92_SELML, D8SEA3_SELML, D8SET3_SELML, D8SHR9_SELML, D8SK72_SELML, D8SN79_SELML, D8SNP0_SELML, D8SPV6_SELML, D8SPZ4_SELML, D8SQ77_SELML, D8SR97_SELML, D8SS30_SELML, D8SU90_SELML, D8SUQ2_SELML, D8SUQ6_SELML, D8SX11_SELML, D8SXJ6_SELML, D8SXJ8_SELML, D8T1A8_SELML, D8T4C9_SELML, D8T4E6_SELML, D8T8N4_SELML, D8TGQ3_SELML
Multi antimicrobial extrusion protein: D8QN47_SELML, D8QNB4_SELML, D8QNE6_SELML, D8QUJ3_SELML, D8QUJ5_SELML, D8R4U8_SELML, D8R6T4_SELML, D8R6T7_SELML, D8R6V7_SELML, D8RBC7_SELML, D8RBD2_SELML, D8REQ0_SELML, D8RI91_SELML, D8RMU9_SELML, D8RYA1_SELML, D8RZF5_SELML, D8S5T5_SELML, D8S8M1_SELML, D8S9L0_SELML, D8SD92_SELML, D8SEA3_SELML, D8SET3_SELML, D8SHR9_SELML, D8SK72_SELML, D8SN79_SELML, D8SNP0_SELML, D8SPV6_SELML, D8SPZ4_SELML, D8SQ77_SELML, D8SR97_SELML, D8SS30_SELML, D8SUQ2_SELML, D8SUQ6_SELML, D8SX11_SELML, D8SXJ8_SELML, D8T1A8_SELML, D8T4C9_SELML, D8T4E6_SELML, D8T8N4_SELML, D8TGQ3_SELML
Multi antimicrobial extrusion protein, and VDE lipocalin domain: D8QN47_SELML, D8QNB4_SELML, D8QNE6_SELML, D8QUJ3_SELML, D8QUJ5_SELML, D8R4U8_SELML, D8R6T4_SELML, D8R6V7_SELML, D8RBD2_SELML, D8REQ0_SELML, D8RI91_SELML, D8RMU9_SELML, D8RYA1_SELML, D8RZF5_SELML, D8S5T5_SELML, D8S8M1_SELML, D8S9L0_SELML, D8SD92_SELML, D8SEA3_SELML, D8SET3_SELML, D8SHR9_SELML, D8SK72_SELML, D8SNP0_SELML, D8SPZ4_SELML, D8SQ77_SELML, D8SS30_SELML, D8SUQ2_SELML, D8SUQ6_SELML, D8SX11_SELML, D8SXJ8_SELML, D8T1A8_SELML, D8T4C9_SELML, D8T4E6_SELML, D8T8N4_SELML, D8TGQ3_SELML
Multi antimicrobial extrusion protein, and VDE lipocalin domain: D8QN47_SELML, D8QNB4_SELML, D8QUJ3_SELML, D8R4U8_SELML, D8R6V7_SELML, D8RBD2_SELML, D8REQ0_SELML, D8RI91_SELML, D8RMU9_SELML, D8RYA1_SELML, D8RZF5_SELML, D8S8M1_SELML, D8S9L0_SELML, D8SD92_SELML, D8SEA3_SELML, D8SET3_SELML, D8SHR9_SELML, D8SK72_SELML, D8SNP0_SELML, D8SPZ4_SELML, D8SQ77_SELML, D8SS30_SELML, D8SUQ2_SELML, D8SUQ6_SELML, D8SX11_SELML, D8SXJ8_SELML, D8T1A8_SELML, D8T4C9_SELML, D8T8N4_SELML, D8TGQ3_SELML
Multi antimicrobial extrusion protein, and VDE lipocalin domain: D8QN47_SELML, D8QNB4_SELML, D8R6V7_SELML, D8RBD2_SELML, D8REQ0_SELML, D8RI91_SELML, D8RMU9_SELML, D8RYA1_SELML, D8S8M1_SELML, D8S9L0_SELML, D8SD92_SELML, D8SEA3_SELML, D8SET3_SELML, D8SHR9_SELML, D8SK72_SELML, D8SNP0_SELML, D8SPZ4_SELML, D8SQ77_SELML, D8SS30_SELML, D8SUQ2_SELML, D8SUQ6_SELML, D8SX11_SELML, D8SXJ8_SELML, D8T4C9_SELML, D8TGQ3_SELML
VDE lipocalin domain, and Multidrug and toxic compound extrusion family, eukaryotic: D8QN47_SELML, D8RBD2_SELML, D8SET3_SELML, D8SHR9_SELML, D8SK72_SELML, D8SNP0_SELML, D8SQ77_SELML, D8SUQ2_SELML, D8SUQ6_SELML, D8SXJ8_SELML, D8T4C9_SELML, D8TGQ3_SELML
VDE lipocalin domain, and Multidrug and toxic compound extrusion family, eukaryotic: D8QN47_SELML, D8SNP0_SELML, D8SQ77_SELML, D8SUQ2_SELML, D8SXJ8_SELML, D8TGQ3_SELML
Multi antimicrobial extrusion protein DinF-like, and VDE lipocalin domain: D8QNB4_SELML, D8REQ0_SELML, D8RI91_SELML, D8RMU9_SELML, D8S8M1_SELML, D8S9L0_SELML, D8SEA3_SELML, D8SPZ4_SELML, D8SS30_SELML, D8SX11_SELML
Polysaccharide biosynthesis C-terminal domain, and VDE lipocalin domain: D8QNB4_SELML, D8S8M1_SELML, D8SEA3_SELML, D8SPZ4_SELML, D8SS30_SELML
Fcf1, and Protein Cms1: D8QWZ4_SELML, D8R642_SELML, D8RL30_SELML, D8SGA9_SELML, D8SX62_SELML, D8T6U7_SELML
Mixed, incl. MICRORCHIDIA ATPase family, and Lung seven transmembrane receptor: D8QNR0_SELML, D8QPH1_SELML, D8QRY8_SELML, D8QVL4_SELML, D8QZ72_SELML, D8R193_SELML, D8R5V1_SELML, D8RCE6_SELML, D8RE66_SELML, D8RFI1_SELML, D8RFU3_SELML, D8RIW1_SELML, D8RLQ8_SELML, D8RNI4_SELML, D8RNV6_SELML, D8RP56_SELML, D8RPI0_SELML, D8RVS1_SELML, D8S1G3_SELML, D8S2H6_SELML, D8S2W7_SELML, D8S3Y5_SELML, D8S4C2_SELML, D8S7U2_SELML, D8SDP2_SELML, D8SG23_SELML, D8SG72_SELML, D8SL07_SELML, D8SNZ0_SELML, D8SP97_SELML, D8SSD2_SELML, D8STI9_SELML, D8STW4_SELML, D8T4V5_SELML, D8T577_SELML, D8T6G1_SELML, D8T6M2_SELML, D8T790_SELML, D8T907_SELML, D8TA82_SELML, D8TBQ1_SELML, D8TCD0_SELML, D8TDX0_SELML, D8TEW3_SELML
Mixed, incl. MICRORCHIDIA ATPase family, and Lung seven transmembrane receptor: D8QNR0_SELML, D8QPH1_SELML, D8QRY8_SELML, D8QZ72_SELML, D8R193_SELML, D8RCE6_SELML, D8RE66_SELML, D8RFI1_SELML, D8RFU3_SELML, D8RIW1_SELML, D8RLQ8_SELML, D8RNI4_SELML, D8RNV6_SELML, D8RP56_SELML, D8RPI0_SELML, D8RVS1_SELML, D8S1G3_SELML, D8S2H6_SELML, D8S2W7_SELML, D8S3Y5_SELML, D8S4C2_SELML, D8S7U2_SELML, D8SDP2_SELML, D8SL07_SELML, D8SP97_SELML, D8STI9_SELML, D8STW4_SELML, D8T4V5_SELML, D8T577_SELML, D8T6G1_SELML, D8T6M2_SELML, D8T907_SELML, D8TA82_SELML, D8TBQ1_SELML, D8TCD0_SELML, D8TDX0_SELML, D8TEW3_SELML
MICRORCHIDIA ATPase family, and Lung seven transmembrane receptor: D8QNR0_SELML, D8QPH1_SELML, D8QRY8_SELML, D8RCE6_SELML, D8RE66_SELML, D8RFU3_SELML, D8RIW1_SELML, D8RLQ8_SELML, D8RVS1_SELML, D8S2H6_SELML, D8S2W7_SELML, D8S3Y5_SELML, D8S7U2_SELML, D8SP97_SELML, D8STI9_SELML, D8STW4_SELML, D8T4V5_SELML, D8T577_SELML, D8T6M2_SELML, D8T907_SELML, D8TA82_SELML, D8TBQ1_SELML
Lung seven transmembrane receptor, and Histidine kinase-, DNA gyrase B-, and HSP90-like ATPase: D8QPH1_SELML, D8QRY8_SELML, D8RE66_SELML, D8RFU3_SELML, D8RIW1_SELML, D8RVS1_SELML, D8S2H6_SELML, D8S7U2_SELML, D8SP97_SELML, D8T907_SELML, D8TBQ1_SELML
Lung seven transmembrane receptor, and Histidine kinase-, DNA gyrase B-, and HSP90-like ATPase: D8QRY8_SELML, D8RE66_SELML, D8RVS1_SELML, D8S2H6_SELML, D8SP97_SELML, D8T907_SELML
Mixed, incl. Histidine kinase-, DNA gyrase B-, and HSP90-like ATPase, and TLC domain-containing protein 5: D8QNR0_SELML, D8RCE6_SELML, D8RLQ8_SELML, D8S3Y5_SELML, D8T4V5_SELML, D8T6M2_SELML
PLAT/LH2 domain, and CCDC84-like: D8R193_SELML, D8RNI4_SELML, D8RNV6_SELML, D8RPI0_SELML, D8S1G3_SELML, D8S4C2_SELML, D8SL07_SELML, D8TCD0_SELML, D8TDX0_SELML, D8TEW3_SELML
CCDC84-like, and Histidine kinase-, DNA gyrase B-, and HSP90-like ATPase: D8RNV6_SELML, D8S4C2_SELML, D8SL07_SELML, D8TCD0_SELML, D8TDX0_SELML
PLAT/LH2 domain: D8R193_SELML, D8RNI4_SELML, D8RPI0_SELML, D8S1G3_SELML, D8TEW3_SELML
Transmembrane protein 230, and GTPase GIMA/IAN/Toc: D8QVL4_SELML, D8R5V1_SELML, D8SG23_SELML, D8SNZ0_SELML, D8SSD2_SELML
Mixed, incl. IBR domain, and Mechanosensitive ion channel: D8QSL3_SELML, D8QST6_SELML, D8QU72_SELML, D8QV07_SELML, D8QVL7_SELML, D8QWX8_SELML, D8QYH4_SELML, D8QYU2_SELML, D8R1T3_SELML, D8R214_SELML, D8R3E3_SELML, D8R3G9_SELML, D8R3R5_SELML, D8R3T6_SELML, D8RAB5_SELML, D8REQ7_SELML, D8RES3_SELML, D8RG58_SELML, D8RI98_SELML, D8RIB5_SELML, D8RL12_SELML, D8RL13_SELML, D8RLY6_SELML, D8RMC9_SELML, D8RNX1_SELML, D8RNX4_SELML, D8RPD4_SELML, D8RS36_SELML, D8RVI6_SELML, D8RYW6_SELML, D8S286_SELML, D8SA64_SELML, D8SAB5_SELML, D8SBE6_SELML, D8SCF5_SELML, D8SGN3_SELML, D8SI32_SELML, D8SI55_SELML, D8SIF4_SELML, D8SIH4_SELML, D8SK64_SELML, D8SNU2_SELML, D8SS88_SELML, D8SU00_SELML, D8SXD7_SELML, D8T4F4_SELML, D8TC99_SELML, D8TG29_SELML, D8TGJ4_SELML
IBR domain, and Xaa-Pro dipeptidyl-peptidase-like domain: D8QVL7_SELML, D8QWX8_SELML, D8QYU2_SELML, D8RAB5_SELML, D8RES3_SELML, D8RIB5_SELML, D8RL12_SELML, D8RL13_SELML, D8RMC9_SELML, D8RNX1_SELML, D8RNX4_SELML, D8RVI6_SELML, D8RYW6_SELML, D8S286_SELML, D8SAB5_SELML, D8SBE6_SELML, D8SCF5_SELML, D8SGN3_SELML, D8SK64_SELML, D8SNU2_SELML, D8SS88_SELML, D8SU00_SELML, D8SXD7_SELML, D8T4F4_SELML, D8TG29_SELML, D8TGJ4_SELML
TRIAD supradomain: D8QVL7_SELML, D8RAB5_SELML, D8RES3_SELML, D8RIB5_SELML, D8RNX4_SELML, D8RVI6_SELML, D8S286_SELML, D8SAB5_SELML, D8SCF5_SELML, D8SGN3_SELML, D8SK64_SELML, D8SNU2_SELML, D8SS88_SELML, D8SU00_SELML, D8SXD7_SELML, D8T4F4_SELML, D8TG29_SELML
E3 ubiquitin ligase RBR family: D8QVL7_SELML, D8RNX4_SELML, D8RVI6_SELML, D8S286_SELML, D8SCF5_SELML, D8SGN3_SELML, D8SK64_SELML, D8SNU2_SELML, D8SS88_SELML, D8SU00_SELML, D8T4F4_SELML, D8TG29_SELML
Ariadne domain, and In Between Ring fingers: D8QVL7_SELML, D8RNX4_SELML, D8RVI6_SELML, D8SGN3_SELML, D8SK64_SELML, D8SNU2_SELML
E3 ubiquitin-protein ligase RNF14, Rcat domain, and Wound-induced protein WI12: D8QWX8_SELML, D8RL12_SELML, D8RMC9_SELML, D8RYW6_SELML, D8SBE6_SELML
Mixed, incl. Mechanosensitive ion channel, and Dienelactone hydrolase: D8QSL3_SELML, D8QU72_SELML, D8QV07_SELML, D8QYH4_SELML, D8R1T3_SELML, D8R3E3_SELML, D8R3G9_SELML, D8R3R5_SELML, D8R3T6_SELML, D8REQ7_SELML, D8RG58_SELML, D8RI98_SELML, D8RLY6_SELML, D8RPD4_SELML, D8RS36_SELML, D8SA64_SELML, D8SI32_SELML, D8SI55_SELML, D8SIF4_SELML, D8SIH4_SELML, D8TC99_SELML
Mechanosensitive ion channel, and Dienelactone hydrolase: D8QU72_SELML, D8QV07_SELML, D8R3E3_SELML, D8R3G9_SELML, D8R3R5_SELML, D8R3T6_SELML, D8REQ7_SELML, D8RI98_SELML, D8RPD4_SELML, D8RS36_SELML, D8SA64_SELML, D8SI32_SELML, D8SI55_SELML, D8SIF4_SELML, D8SIH4_SELML, D8TC99_SELML
Mixed, incl. Dienelactone hydrolase, and Josephin-1/2: D8QV07_SELML, D8R3E3_SELML, D8R3G9_SELML, D8R3R5_SELML, D8R3T6_SELML, D8RPD4_SELML, D8RS36_SELML, D8SI32_SELML, D8SI55_SELML, D8SIH4_SELML, D8TC99_SELML
Mixed, incl. Josephin-1/2, and Slowmo/Ups family: D8R3E3_SELML, D8R3T6_SELML, D8RPD4_SELML, D8RS36_SELML, D8SI32_SELML, D8SIH4_SELML
Mechanosensitive ion channel protein YnaI-like, and Mechanosensitive ion channel MscS, transmembrane-2: D8QU72_SELML, D8REQ7_SELML, D8RI98_SELML, D8SA64_SELML, D8SIF4_SELML
Mixed, incl. N-terminal protein amino acid acetylation, and GNAT domain: D8QPU9_SELML, D8QR50_SELML, D8QRL7_SELML, D8QT14_SELML, D8QWP5_SELML, D8QXH8_SELML, D8QZ25_SELML, D8QZY3_SELML, D8R0G8_SELML, D8R286_SELML, D8R4E1_SELML, D8R5W4_SELML, D8R668_SELML, D8R7T7_SELML, D8RA34_SELML, D8RBK8_SELML, D8RCC5_SELML, D8REE9_SELML, D8RF03_SELML, D8RHS7_SELML, D8RHY9_SELML, D8RIN2_SELML, D8RJ94_SELML, D8RLU2_SELML, D8RMA0_SELML, D8RMU8_SELML, D8RQU5_SELML, D8RUH9_SELML, D8RY22_SELML, D8RZ88_SELML, D8RZW6_SELML, D8S0S3_SELML, D8S3G2_SELML, D8S4Y8_SELML, D8S8V5_SELML, D8S9B0_SELML, D8SD71_SELML, D8SG37_SELML, D8SGD6_SELML, D8SP23_SELML, D8SQ85_SELML, D8SQD1_SELML, D8SSK8_SELML, D8SU92_SELML, D8SUK0_SELML, D8SVR0_SELML, D8SW36_SELML, D8SWL3_SELML, D8SWX9_SELML, D8T0H7_SELML, D8T157_SELML, D8T1S7_SELML, D8T2M0_SELML, D8T3P4_SELML, D8T496_SELML, D8TAD8_SELML, D8TC11_SELML, D8TEP5_SELML
N-terminal protein amino acid acetylation, and GNAT domain: D8QPU9_SELML, D8QRL7_SELML, D8QT14_SELML, D8QWP5_SELML, D8QXH8_SELML, D8QZ25_SELML, D8QZY3_SELML, D8R0G8_SELML, D8R286_SELML, D8R4E1_SELML, D8R5W4_SELML, D8R668_SELML, D8RA34_SELML, D8RCC5_SELML, D8REE9_SELML, D8RF03_SELML, D8RHS7_SELML, D8RHY9_SELML, D8RIN2_SELML, D8RJ94_SELML, D8RLU2_SELML, D8RMA0_SELML, D8RMU8_SELML, D8RQU5_SELML, D8RUH9_SELML, D8RZ88_SELML, D8RZW6_SELML, D8S3G2_SELML, D8S4Y8_SELML, D8S8V5_SELML, D8S9B0_SELML, D8SD71_SELML, D8SG37_SELML, D8SGD6_SELML, D8SP23_SELML, D8SQ85_SELML, D8SQD1_SELML, D8SSK8_SELML, D8SU92_SELML, D8SUK0_SELML, D8SVR0_SELML, D8SW36_SELML, D8SWL3_SELML, D8SWX9_SELML, D8T0H7_SELML, D8T1S7_SELML, D8T2M0_SELML, D8T3P4_SELML, D8T496_SELML, D8TAD8_SELML, D8TC11_SELML, D8TEP5_SELML
N-terminal protein amino acid acetylation, and Acetyltransferase (GNAT) domain: D8QRL7_SELML, D8QXH8_SELML, D8QZY3_SELML, D8R0G8_SELML, D8RCC5_SELML, D8REE9_SELML, D8RF03_SELML, D8RHS7_SELML, D8RHY9_SELML, D8RIN2_SELML, D8RJ94_SELML, D8RLU2_SELML, D8RMA0_SELML, D8RQU5_SELML, D8RZ88_SELML, D8RZW6_SELML, D8S3G2_SELML, D8S4Y8_SELML, D8S8V5_SELML, D8S9B0_SELML, D8SD71_SELML, D8SP23_SELML, D8SQ85_SELML, D8SQD1_SELML, D8SSK8_SELML, D8SU92_SELML, D8SUK0_SELML, D8SVR0_SELML, D8SW36_SELML, D8SWL3_SELML, D8T0H7_SELML, D8T1S7_SELML, D8T2M0_SELML, D8T3P4_SELML, D8TC11_SELML, D8TEP5_SELML
